A KEGG organism pathway
Organism: Ochotona princeps (American pika) (Eukaryotes > Animals > Mammals > Lagomorpha)
Genes are placed on KEGG's reference pathway by orthology. The organism may not use every step.

## Reaction sequence 1
Step 1: UDP-N-acetyl-alpha-D-glucosamine => N-Acetyl-D-mannosamine. UDP-N-acetyl-alpha-D-glucosamine + H2O <=> N-Acetyl-D-mannosamine + UDP (R00414, EC 3.2.1.183). Catalysed by bifunctional UDP-N-acetylglucosamine 2-epimerase / N-acetylmannosamine kinase: GNE (101516977).
Step 2: N-Acetyl-D-mannosamine => N-Acetyl-D-mannosamine 6-phosphate. ATP + N-Acetyl-D-mannosamine <=> ADP + N-Acetyl-D-mannosamine 6-phosphate (R02705, EC 2.7.1.60). Catalysed by bifunctional UDP-N-acetylglucosamine 2-epimerase / N-acetylmannosamine kinase: GNE.
Step 3: N-Acetyl-D-mannosamine 6-phosphate <=> N-Acetylneuraminate 9-phosphate. N-Acetylneuraminate 9-phosphate + Orthophosphate <=> N-Acetyl-D-mannosamine 6-phosphate + Phosphoenolpyruvate + H2O (R04435, EC 2.5.1.56, 2.5.1.57). Catalysed by sialic acid synthase: NANS (101522937).
Step 4: N-Acetylneuraminate 9-phosphate => N-Acetylneuraminate. N-Acetylneuraminate 9-phosphate + H2O <=> N-Acetylneuraminate + Orthophosphate (R01805, EC 3.1.3.29). Catalysed by N-acylneuraminate-9-phosphatase: NANP (101532964).
Step 5: N-Acetylneuraminate <=> CMP-N-acetylneuraminate. CTP + N-Acetylneuraminate <=> Diphosphate + CMP-N-acetylneuraminate (R01117, EC 2.7.7.43). Catalysed by N-acylneuraminate/3-deoxy-D-glycero-D-galacto-nononate cytidylyltransferase: CMAS (101531831).
Step 6: CMP-N-acetylneuraminate => CMP-N-glycoloylneuraminate. CMP-N-acetylneuraminate + 2 Ferrocytochrome b5 + Oxygen + 2 H+ <=> CMP-N-glycoloylneuraminate + 2 Ferricytochrome b5 + H2O (R01115, EC 1.14.18.2). Catalysed by CMP-N-acetylneuraminate monooxygenase: 101520931.

## Reaction sequence 2
Step 1: GDP-mannose => GDP-4-dehydro-6-deoxy-D-mannose. GDP-mannose <=> GDP-4-dehydro-6-deoxy-D-mannose + H2O (R00888, EC 4.2.1.47). Catalysed by GDPmannose 4,6-dehydratase: GMDS (101519642).
Step 2: GDP-4-dehydro-6-deoxy-D-mannose => GDP-L-fucose. GDP-L-fucose + NADP+ <=> GDP-4-dehydro-6-deoxy-D-mannose + NADPH + H+ (R05692, EC 1.1.1.271). Catalysed by GDP-L-fucose synthase: GFUS (101530833).

## Further reactions
* UDP-glucose => UDP-glucuronate. UDP-glucose + H2O + 2 NAD+ <=> UDP-glucuronate + 2 NADH + 2 H+ (R00286, EC 1.1.1.22). Catalysed by UDPglucose 6-dehydrogenase: UGDH (101521290).
* dTDP-glucose => dTDP-4-oxo-6-deoxy-D-glucose. dTDP-glucose <=> dTDP-4-oxo-6-deoxy-D-glucose + H2O (R06513, EC 4.2.1.46). Catalysed by dTDP-glucose 4,6-dehydratase: TGDS (101532011).
* D-Mannose 6-phosphate => 3-Deoxy-D-glycero-D-galacto-non-2-ulopyranosonate 9-phosphate. Phosphoenolpyruvate + D-Mannose 6-phosphate + H2O <=> 3-Deoxy-D-glycero-D-galacto-non-2-ulopyranosonate 9-phosphate + Orthophosphate (R11439, EC 2.5.1.132). Catalysed by sialic acid synthase: NANS.
* 3-Deoxy-D-glycero-D-galacto-non-2-ulopyranosonate => CMP-3-deoxy-D-glycero-D-galacto-non-2-ulopyranosonate. CTP + 3-Deoxy-D-glycero-D-galacto-non-2-ulopyranosonate <=> Diphosphate + CMP-3-deoxy-D-glycero-D-galacto-non-2-ulopyranosonate (R11441, EC 2.7.7.92). Catalysed by N-acylneuraminate/3-deoxy-D-glycero-D-galacto-nononate cytidylyltransferase: CMAS.
* D-Mannose 1-phosphate <=> GDP-mannose. GTP + D-Mannose 1-phosphate <=> Diphosphate + GDP-mannose (R00885, EC 2.7.7.13). Catalysed by mannose-1-phosphate guanylyltransferase: GMPPB (101527628), GMPPA (101533453).
* Ferrocytochrome b5 + N-Acetylneuraminate => Ferricytochrome b5 + N-Glycoloyl-neuraminate. N-Acetylneuraminate + 2 Ferrocytochrome b5 + Oxygen + 2 H+ <=> N-Glycoloyl-neuraminate + 2 Ferricytochrome b5 + H2O (R01803, EC 1.14.18.2). Catalysed by CMP-N-acetylneuraminate monooxygenase: 101520931.
* N-Glycoloyl-neuraminate <=> CMP-N-glycoloylneuraminate. CTP + N-Glycoloyl-neuraminate <=> Diphosphate + CMP-N-glycoloylneuraminate (R04215, EC 2.7.7.43). Catalysed by N-acylneuraminate/3-deoxy-D-glycero-D-galacto-nononate cytidylyltransferase: CMAS.
* Ferricytochrome b5 => Ferrocytochrome b5. NADH + 2 Ferricytochrome b5 <=> NAD+ + 2 Ferrocytochrome b5 + H+ (R00100, EC 1.6.2.2). Catalysed by cytochrome-b5 reductase: 101519944, 101522274, 101522455, CYB5R5 (101527067), 101533750.
* N-Acetylneuraminate => N-Acetyl-D-mannosamine. N-Acetylneuraminate <=> N-Acetyl-D-mannosamine + Pyruvate (R01811, EC 4.1.3.3). Catalysed by N-acetylneuraminate lyase: NPL (101524142).
* D-Glucose 1-phosphate <=> UDP-glucose. UTP + D-Glucose 1-phosphate <=> Diphosphate + UDP-glucose (R00289, EC 2.7.7.9). Catalysed by UTP--glucose-1-phosphate uridylyltransferase: UGP2 (101520727).
* N-Acetyl-alpha-D-glucosamine 1-phosphate => UDP-N-acetyl-alpha-D-glucosamine. UTP + N-Acetyl-alpha-D-glucosamine 1-phosphate <=> Diphosphate + UDP-N-acetyl-alpha-D-glucosamine (R00416, EC 2.7.7.23). Catalysed by UDP-N-acetylglucosamine/UDP-N-acetylgalactosamine diphosphorylase: UAP1 (101519941), UAP1L1 (101527836).

Name of this pathway: O-Antigen nucleotide sugar biosynthesis - Ochotona princeps (American pika)
KEGG pathway opi00541
Class: Metabolism > Glycan biosynthesis and metabolism

## Modules complete in this genome
* CMP-Neu5Ac/Neu5Gc biosynthesis, animals, UDP-GlcNAc => CMP-Neu5Ac => CMP-Neu5Gc (M00955)
* GDP-L-Fuc biosynthesis, GDP-Man => GDP-L-Fuc (M01016)
